# Enzyme classification > EC_4 lyases

Organism: Cucumis sativus
Source: MapMan bin assignment (MapMan store resource 536)

Enzyme classification > EC_4 lyases > EC_4.2 carbon-oxygen lyase (10):
- csav3_2g017900
- csav3_1g010980
- csav3_2g017860
- csav3_6g051460
- csav3_1g011440
- csav3_6g040390
- csav3_3g003660
- csav3_3g005750
- csav3_4g024600
- csav3_1g011430

Enzyme classification > EC_4 lyases > EC_4.3 carbon-nitrogen lyase (7):
- csav3_1g004560
- csav3_2g001110
- csav3_3g000390
- csav3_3g016000
- csav3_3g040310
- csav3_3g040320
- csav3_5g020010

Enzyme classification > EC_4 lyases > EC_4.4 carbon-sulfur lyase (5):
csav3_1g040170, csav3_3g016420, csav3_5g003570, csav3_6g018420, csav3_ung210440

Identifier: 50.4
Parent bin: Enzyme classification
Child terms with annotated genes: Enzyme classification > EC_4 lyases > EC_4.2 carbon-oxygen lyase (10); Enzyme classification > EC_4 lyases > EC_4.3 carbon-nitrogen lyase (7); Enzyme classification > EC_4 lyases > EC_4.4 carbon-sulfur lyase (5)
